EMBL GEMs Sediminibacillus halophilus CGMCC 1 6199: Pyruvate metabolism
Organism: Sediminibacillus halophilus CGMCC 1 6199
6 reactions and 7 genes.
The model file names no subsystems; reactions are grouped by the subsystem or pathway that their identifiers have in BiGG, VMH, KEGG or MetaCyc, so a group may be only a fragment of its pathway.

- Acetate + ATP ⇌ Acetyl phosphate + ADP in the cytosol. Acetate kinase (EC 2.7.2.15), encoded by WP_074601085.1.
- Acetyl-CoA + Phosphate ⇌ Acetyl phosphate + CoA in the cytosol. Phosphotransacetylase (EC 2.3.1.8), encoded by WP_074599839.1.
- Acetate + ATP + CoA → Acetyl-CoA + AMP + Diphosphate in the cytosol. Acetyl-CoA synthetase (EC 6.2.1.1), encoded by WP_074599184.1 or WP_083334740.1 or (WP_074599184.1 and WP_074600313.1).
- D-Lactate + NAD+ ⇌ H+ + NADH + Pyruvate in the cytosol. D-lactate dehydrogenase (EC 1.1.1.28), no gene assigned.
- Acetaldehyde + H+ + NADH → Ethanol + NAD+ in the cytosol. Alcohol dehydrogenase  reverse rxn  acetaldehyde   ethanol (EC 1.1.1.71), encoded by WP_074597557.1 or WP_074599623.1.
- Ethanol + NAD+ ⇌ Acetaldehyde + H+ + NADH in the cytosol. Alcohol dehydrogenase (ethanol) (EC 1.1.1.71), encoded by WP_074597557.1 or WP_074599623.1.